UDP-α-D-glucuronate biosynthesis (from UDP-glucose)

Organism: Panicum virgatum
Source: SwitchgrassCyc enzyme list, placed on PMN pathways by enzyme name (computationally predicted pathway/genome database)

Steps:
1. UDP-α-D-glucose + H2O + 2 NAD+ => UDP-α-D-glucuronate + 2 NADH + 3 H+ (EC 1.1.1.22; UGD-RXN)
   enzyme: UDP-glucose 6-dehydrogenase, encoded by Pavir.9NG646800, Pavir.2KG010764, Pavir.6NG176100, Pavir.9KG108000, Pavir.9KG626300, Pavir.6KG144500, Pavir.9KG231314, Pavir.9NG048300, Pavir.9NG212300

Genes (9): Pavir.9NG646800, Pavir.2KG010764, Pavir.6NG176100, Pavir.9KG108000, Pavir.9KG626300, Pavir.6KG144500, Pavir.9KG231314, Pavir.9NG048300, Pavir.9NG212300

Identifier: PWY-7346
Synonyms: UDP-α-D-glucuronate biosynthesis; UDP-glucuronic acid biosynthesis (from UDP-glucose); UDP-GlcA biosynthesis
Pathway class: UDP-sugar Biosynthesis
Part of: UDP-α-D-xylose biosynthesis
Linked pathways: UDP-α-D-glucose -> UDP-α-D-glucose biosynthesis I
Evidence in the reference record: experimental

Summary (from the reference record of this pathway):
General Background UDP-α-D-glucuronate is a common compound found in all kingdoms of life. In some Gram-negative bacteria it is a precursor for synthesis of the O-antigen, a component of the outer membrane lipopolysaccharides (see superpathway of UDP-glucose-derived O-antigen building blocks biosynthesis), or of cell wall components such as colanic acid (see colanic acid building blocks biosynthesis). In some Gram-positive bacteria it is involved in the synthesis of the capsular polysaccharide [PMID 7929009]. In plants a large amount of the cell-wall biomass is derived from UDP-α-D-glucuronate through the complex interconversion of nucleotide sugars (for review see [PMID 15134748]). UDP-α-D-glucuronate is converted to a number of other sugars including UDP-α-D-galacturonate, UDP-α-D-xylose and UDP-β-L-arabinopyranose (see UDP-sugars interconversion), which form diverse plant cell wall hemicellulose polymers. In animals UDP-α-D-glucuronate is an intermediate in the synthesis of L-ascorbate by certain organsisms (see L-ascorbate biosynthesis IV and L-ascorbate biosynthesis V). The other anomeric form, β-D-glucuronate, is found in glycosaminoglycan side chains of proteoglycan core proteins and polymers, such as hyaluronan and chondroitin sulfate. It is also the substrate for liver glucuronosyltransferases that glucuronidate xenobiotics and some endogenous compounds in an important pathway for the metabolism of toxins and drugs. The resulting glucuronides are rapidly excreted through the biliary tract or kidneys (in [PMID 9737970]). About This Pathway The most common route for formation of UDP-α-D-glucuronate is by the hydroxylation of UDP-α-D-glucose, catalyzed by EC 1.1.1.22, UDP-glucose 6-dehydrogenase. A second route has been observed in plants, starting with the polyol myo-inositol (see UDP-α-D-glucuronate biosynthesis (from myo-inositol)).
